Pathway: Glutathione metabolism - Xanthomonas theicola
KEGG pathway xth00480
Organism: Xanthomonas theicola (Prokaryotes > Bacteria > other Gammaproteobacteria > Xanthomonas)
Projected from a reference pathway through KEGG orthologs, so not all of it need apply to this organism.
Only part of this genome's gene assignments is listed here.
Class: Metabolism > Metabolism of other amino acids

[Glutathione biosynthesis, glutamate => glutathione (module M00118, complete in this genome)]
Step 1: L-Glutamate => gamma-L-Glutamyl-L-cysteine. ATP + L-Glutamate + L-Cysteine <=> ADP + Orthophosphate + gamma-L-Glutamyl-L-cysteine (R00894, EC 6.3.2.2). Catalysed by glutamate---cysteine ligase: G4Q83_19450.
Step 2: gamma-L-Glutamyl-L-cysteine => Glutathione. ATP + gamma-L-Glutamyl-L-cysteine + Glycine <=> ADP + Orthophosphate + Glutathione (R00497, EC 6.3.2.3). Catalysed by glutathione synthase: gshB (G4Q83_04120).

[Further reactions]
- NADPH + Glutathione disulfide => NADP+ + Glutathione. 2 Glutathione + NADP+ <=> Glutathione disulfide + NADPH + H+ (R00115, EC 1.8.1.7). Catalysed by glutathione reductase (NADPH): gorA (G4Q83_01815).
- Glutathione => Glutathione disulfide. Hydrogen peroxide + 2 Glutathione <=> Glutathione disulfide + 2 H2O (R00274, EC 1.11.1.9). Catalysed by glutathione peroxidase: G4Q83_05910, G4Q83_10440.
- Glutathione => Cys-Gly + L-Glutamate. Glutathione + H2O <=> Cys-Gly + L-Glutamate (R00494, EC 3.4.19.13). Catalysed by gamma-glutamyltranspeptidase / glutathione hydrolase: ggt (G4Q83_06695), ggt (G4Q83_12610).
- Cys-Gly => Glycine + L-Cysteine. Cys-Gly + H2O <=> L-Cysteine + Glycine (R00899, EC 3.4.11.1). Catalysed by leucyl aminopeptidase: G4Q83_14190, G4Q83_18685.
- Glutathione + L-Amino acid => (5-L-Glutamyl)-L-amino acid + Cys-Gly. Glutathione + L-Amino acid <=> Cys-Gly + (5-L-Glutamyl)-L-amino acid (R01262, EC 2.3.2.2). Catalysed by gamma-glutamyltranspeptidase / glutathione hydrolase: ggt.
- RX + Glutathione => R-S-Glutathione. RX + Glutathione <=> Halide + R-S-Glutathione (R03522, EC 2.5.1.18). Catalysed by glutathione S-transferase: G4Q83_05960, G4Q83_07085, G4Q83_11165, G4Q83_14735.
- R-S-Glutathione => R-S-Cysteinylglycine + L-Glutamate. R-S-Glutathione + H2O <=> R-S-Cysteinylglycine + L-Glutamate (R03916, EC 2.3.2.2). Catalysed by gamma-glutamyltranspeptidase / glutathione hydrolase: ggt.
- R-S-Cysteinylglycine => S-Substituted L-cysteine + Glycine. R-S-Cysteinylglycine + H2O <=> S-Substituted L-cysteine + Glycine (R04951, EC 3.4.11.1). Catalysed by leucyl aminopeptidase: G4Q83_14190, G4Q83_18685.
- Glutathione => Glutathione disulfide. 2 Glutathione + ROOH <=> Glutathione disulfide + H2O + ROH (R12578, EC 1.11.1.27). Catalysed by glutaredoxin/glutathione-dependent peroxiredoxin: G4Q83_21605.
- NADP+ => NADPH. Isocitrate + NADP+ <=> 2-Oxoglutarate + CO2 + NADPH + H+ (R00267, EC 1.1.1.42). Catalysed by isocitrate dehydrogenase: G4Q83_19875.
- NADP+ => NADPH. 6-Phospho-D-gluconate + NADP+ <=> D-Ribulose 5-phosphate + CO2 + NADPH + H+ (R01528, EC 1.1.1.44). Catalysed by 6-phosphogluconate dehydrogenase: gnd (G4Q83_17080).
- NADP+ => NADPH. beta-D-Glucose 6-phosphate + NADP+ <=> D-Glucono-1,5-lactone 6-phosphate + NADPH + H+ (R02736, EC 1.1.1.363, 1.1.1.49). Catalysed by glucose-6-phosphate 1-dehydrogenase: zwf (G4Q83_12890).
- Putrescine => Spermidine. S-Adenosylmethioninamine + Putrescine <=> 5'-Methylthioadenosine + Spermidine (R01920, EC 2.5.1.16). Catalysed by spermidine synthase: speE (G4Q83_00315), G4Q83_04695.
- Cadaverine => Aminopropylcadaverine. S-Adenosylmethioninamine + Cadaverine <=> 5'-Methylthioadenosine + Aminopropylcadaverine (R08359, EC 2.5.1.16). Catalysed by spermidine synthase: speE, G4Q83_04695.

[Modules complete in this genome]
- Glutathione biosynthesis, glutamate => glutathione (M00118)
